Glyoxylate cycle in Gossypium darwinii

Class: Carbohydrate metabolism. Proteins placed by automatic annotation (unreviewed entries).

Sub-pathway: (S)-malate from isocitrate
Step 1 of 2: isocitrate lyase (EC 4.1.3.1). Genes: ES288_D13G104000v1 (A0A5D1ZXU5), ES288_D02G165100v1 (A0A5D2DFB4), ES288_A13G112700v1 (A0A5D2DYN7), ES288_A03G135900v1 (A0A5D2H478)
  D-threo-isocitrate = glyoxylate + succinate [RHEA:13245]
Step 2 of 2: malate synthase (EC 2.3.3.9). Genes: ES288_D07G063300v1 (A0A5D2BXX4), ES288_A07G062600v1 (A0A5D2FUP1)
  glyoxylate + acetyl-CoA + H2O = (S)-malate + CoA + H(+) [RHEA:18181]
